Pyrimidine biosynthesis in Reichenbachiella BKB1-1

Genome GCF_025502585.1 (Bacteroidota); 9 of 10 orthologous groups present.

- PyrB, Asparta (COG0540; Hte carbamoyltransferase, catalytic subunit): N6H18_RS11815 (WP_262308480.1, 308 aa), N6H18_RS15200 (WP_262309134.1, 362 aa)
- AllB, Dihydroorotase (COG0044; EC 3.5.2.3): N6H18_RS08645 (WP_262311438.1, 419 aa), N6H18_RS09420 (WP_262308020.1, 446 aa)
  (S)-dihydroorotate + H2O = N-carbamoyl-L-aspartate + H(+)
- PyrD, Dihydroorotate dehydrogenase (COG0167; EC 1.3.5.2): N6H18_RS08540 (WP_262311418.1, 340 aa)
  (S)-dihydroorotate + a quinone = orotate + a quinol
- PyrE, Orotate phosphoribosyltransferase (COG0461; EC 2.4.2.10): N6H18_RS13185 (WP_262308741.1, 216 aa)
  orotidine 5'-phosphate + diphosphate = orotate + 5-phospho-alpha-D-ribose 1-diphosphate
- PyrF, Orotidine-5'-phosphate decarboxylase (COG0284; EC 4.1.1.23): N6H18_RS09550 (WP_262308045.1, 273 aa)
  orotidine 5'-phosphate + H(+) = UMP + CO2
- Adk, Adenylate kinase (COG0563; EC 2.7.4.3): N6H18_RS07105 (WP_262311146.1, 190 aa)
  AMP + ATP = 2 ADP
- PyrH, Uridylate kinase (COG0528; EC 2.7.4.22): N6H18_RS02920 (WP_262310338.1, 234 aa)
  UMP + ATP = UDP + ADP
- Ndk, Nucleoside diphosphate kinase (COG0105; EC 2.7.4.6): N6H18_RS08155 (WP_262311341.1, 139 aa)
  (1) a ribonucleoside 5'-diphosphate + ATP = a ribonucleoside 5'-triphosphate + ADP. (2) a 2'-deoxyribonucleoside 5'-diphosphate + ATP = a 2'-deoxyribonucleoside 5'-triphosphate + ADP
- PyrG, CTP synthase (UTP-ammonia lyase) (COG0504; EC 6.3.4.2): N6H18_RS15345 (WP_262309162.1, 543 aa)
  UTP + L-glutamine + ATP + H2O = CTP + L-glutamate + ADP + phosphate + 2 H(+)
Not found in this genome: PyrC (COG0418)
